Flp/Tad pili in Methylacidiphilum infernorum V4

Genome GCF_000019665.1 (Verrucomicrobiota); 1 of 12 orthologous groups present.

- TadD, Flp/Tad pilus assembly pilotin TadD, contains TPR repeats (COG5010): MINF_RS04495 (WP_148205137.1, 575 aa), MINF_RS06325 (WP_012463764.1, 460 aa), MINF_RS06605 (WP_238523457.1, 241 aa), MINF_RS09615 (WP_238523486.1, 103 aa)
Not found in this genome: CpaA (COG4960), CpaB (COG3745), CpaC (COG4964), CpaE (COG4963), CpaF (COG4962), Flp (COG3847), RcpB (COG6008), TadB (COG4965), TadC (COG2064), TadE (COG4961), TadF (COG6007)
